One subsystem of EMBL GEMs Allokutzneria albata DSM 44149, a genome-scale metabolic model of Allokutzneria albata DSM 44149: 9 reactions and 12 genes.
The model file names no subsystems; reactions are grouped by the subsystem or pathway that their identifiers have in BiGG, VMH, KEGG or MetaCyc, so a group may be only a fragment of its pathway.

- Allantoin + H2O => Allantoate + H+ in the cytosol. Allantoinase (EC 3.5.2.5), encoded by WP_030428466.1 or WP_081900373.1.
- CO2 + 5,10-Methylenetetrahydrofolate + NADH + Ammonium => Glycine + NAD+ + 5,6,7,8-Tetrahydrofolate in the cytosol. GLYCL 2 (EC 2.1.2.10), encoded by WP_030428411.1 or WP_081900097.1.
- CO2 + H2O <=> Carbonic acid in the cytosol. Carboxylic acid dissociation, encoded by WP_030428507.1 or WP_030433245.1.
- NADH + 2 Nitric oxide + 2 O2 => H+ + NAD+ + 2 Nitrate in the cytosol. Nitric oxide dioxygenase (EC 1.14.12.17), encoded by WP_030429167.1 or WP_030429990.1.
- NADPH + 2 Nitric oxide + 2 O2 => H+ + NADP+ + 2 Nitrate in the cytosol. Nitric oxide dioxygenase (EC 1.14.12.17), encoded by WP_030429167.1 or WP_030429990.1.
- 3 Menaquinol 8 [cytosol] + 2 H+ [periplasm] + Nitrite [periplasm] => 3 Menaquinone 8 [cytosol] + 2 H2O [periplasm] + Ammonium [periplasm]. Nitrite Reductase (Menaquinole-8, periplasm), no gene assigned.
- 4 H+ + 3 NADH + Nitrite => H2O + 3 NAD+ + Ammonium hydroxide in the cytosol. Nitrite reductase (NADH), encoded by WP_030426397.1 and WP_030431573.1 and WP_030431574.1.
- 4 H+ + 3 NADPH + Nitrite => H2O + 3 NADP+ + Ammonium hydroxide in the cytosol. Nitrite reductase (NADPH) (EC 1.7.1.4), encoded by WP_030426397.1 and WP_030431573.1 and WP_030431574.1.
- 2 H+ + H2O + (-)-Ureidoglycolate => CO2 + Glyoxylate + 2 Ammonium in the cytosol. Ureidoglycolate hydrolase (EC 3.5.3.19), encoded by WP_030430099.1.

Subsystem: Nitrogen metabolism